Fatty acid biosynthesis in Lelliottia amnigena
Subsystem of Lelliottia_amnigena_S16_bc16__testmultiplegenomes_RAST_fbamodel_SEED_model (TheMEMOLab/SalmonMicrobialGenomeAtlas_SMGA), a genome-scale metabolic model of Lelliottia amnigena. It holds 35 reactions and 16 genes.
The model file names no subsystems; reactions are grouped by the subsystem or pathway that their identifiers have in BiGG, VMH, KEGG or MetaCyc, so a group may be only a fragment of its pathway.

1. (3R)-3-Hydroxybutanoyl-[acyl-carrier-protein] hydro-lyase, EC 2.3.1.85, 2.3.1.86, 4.2.1.58
   (R)-3-Hydroxyoctanoyl-[acyl-carrier protein] ⇌ H2O + (2E)-Octenoyl-[acp]  (cytosol_0)
   Genes: (Lelliottia_amnigena_S16_bc16__testmultiplegenomes.RAST.CDS.1587 or Lelliottia_amnigena_S16_bc16__testmultiplegenomes.RAST.CDS.1586) or Lelliottia_amnigena_S16_bc16__testmultiplegenomes.RAST.CDS.825

2. Octanoyl acyl carrier protein malonyl CoA C acyltransferasedecarboxylating oxoacyl and enoyl reducing, EC 1.3.1.9, 2.3.1.86
   NADH + H+ + (2E)-Octenoyl-[acp] → NAD + Octanoyl-ACP  (cytosol_0)
   Genes: Lelliottia_amnigena_S16_bc16__testmultiplegenomes.RAST.CDS.4715

3. Octanoyl acyl carrier protein malonyl acyl carrier protein C acyltransferase decarboxylating, EC 2.3.1.179, 2.3.1.180, 2.3.1.41
   Octanoyl-ACP + Malonyl-acyl-carrierprotein- → CO2 + 3-oxodecanoyl-acp + ACP  (cytosol_0)
   Genes: Lelliottia_amnigena_S16_bc16__testmultiplegenomes.RAST.CDS.3875 or Lelliottia_amnigena_S16_bc16__testmultiplegenomes.RAST.CDS.668

4. (3R)-3-Hydroxydecanoyl-[acyl-carrier-protein]:NADP+ oxidoreductase, EC 1.1.1.100, 2.3.1.85, 2.3.1.86
   NADP + (R)-3-Hydroxydecanoyl-[acyl-carrier protein] ⇌ NADPH + H+ + 3-oxodecanoyl-acp  (cytosol_0)
   Genes: Lelliottia_amnigena_S16_bc16__testmultiplegenomes.RAST.CDS.670

5. Acyl carrier protein acetyltransferase
   CoA + H+ + hexadecanoyl-acp ⇌ Palmitoyl-CoA + ACP  (cytosol_0)
   Genes: Lelliottia_amnigena_S16_bc16__testmultiplegenomes.RAST.CDS.2830 or Lelliottia_amnigena_S16_bc16__testmultiplegenomes.RAST.CDS.671

6. Malonyl CoA acyl carrier protein S malonyltransferase, EC 2.3.1.39, 2.3.1.85, 2.3.1.86
   H+ + Malonyl-CoA + ACP ⇌ CoA + Malonyl-acyl-carrierprotein-  (cytosol_0)
   Genes: Lelliottia_amnigena_S16_bc16__testmultiplegenomes.RAST.CDS.669 or (Lelliottia_amnigena_S16_bc16__testmultiplegenomes.RAST.CDS.671 or Lelliottia_amnigena_S16_bc16__testmultiplegenomes.RAST.CDS.2830)

7. butyryl acyl carrier protein malonyl acyl carrier protein C acyltransferase decarboxylating, EC 2.3.1.179, 2.3.1.180, 2.3.1.41
   Butyryl-ACP + Malonyl-acyl-carrierprotein- → CO2 + 3-Oxohexanoyl-[acp] + ACP  (cytosol_0)
   Genes: Lelliottia_amnigena_S16_bc16__testmultiplegenomes.RAST.CDS.3875 or Lelliottia_amnigena_S16_bc16__testmultiplegenomes.RAST.CDS.668

8. (3R)-3-Hydroxyhexanoyl-[acyl-carrier-protein]:NADP+ oxidoreductase, EC 1.1.1.100, 2.3.1.85, 2.3.1.86
   NADP + D-3-Hydroxyhexanoyl-[acp] ⇌ NADPH + 3-Oxohexanoyl-[acp]  (cytosol_0)
   Genes: Lelliottia_amnigena_S16_bc16__testmultiplegenomes.RAST.CDS.670

9. acetyl-CoA:[acyl-carrier-protein] S-acetyltransferase, EC 2.3.1.179, 2.3.1.180, 2.3.1.38
   Acetyl-CoA + ACP ⇌ CoA + Acetyl-ACP  (cytosol_0)
   Genes: Lelliottia_amnigena_S16_bc16__testmultiplegenomes.RAST.CDS.669

10. Acyl acyl carrier protein malonyl acyl carrier protein C acyltransferase decarboxylating, EC 2.3.1.179, 2.3.1.180, 2.3.1.41
   Malonyl-acyl-carrierprotein- + Acetyl-ACP → CO2 + Acetoacetyl-ACP + ACP  (cytosol_0)
   Genes: Lelliottia_amnigena_S16_bc16__testmultiplegenomes.RAST.CDS.3875 or Lelliottia_amnigena_S16_bc16__testmultiplegenomes.RAST.CDS.668

11. (3R)-3-Hydroxybutanoyl-[acyl-carrier protein]:NADP+ oxidoreductase, EC 1.1.1.100, 2.3.1.85, 2.3.1.86
   NADP + (R)-3-Hydroxybutanoyl-[acyl-carrier protein] ⇌ NADPH + Acetoacetyl-ACP  (cytosol_0)
   Genes: Lelliottia_amnigena_S16_bc16__testmultiplegenomes.RAST.CDS.670

12. hexanoyl acyl carrier protein malonyl acyl carrier protein C acyltransferase decarboxylating, EC 2.3.1.179, 2.3.1.180, 2.3.1.41
   H+ + Hexanoyl-ACP + Malonyl-acyl-carrierprotein- → CO2 + 3-oxooctanoyl-acp + ACP  (cytosol_0)
   Genes: Lelliottia_amnigena_S16_bc16__testmultiplegenomes.RAST.CDS.3875 or Lelliottia_amnigena_S16_bc16__testmultiplegenomes.RAST.CDS.668

13. (3R)-3-Hydroxyoctanoyl-[acyl-carrier-protein]:NADP+ oxidoreductase, EC 1.1.1.100, 2.3.1.85, 2.3.1.86
   NADP + (R)-3-Hydroxyoctanoyl-[acyl-carrier protein] ⇌ NADPH + H+ + 3-oxooctanoyl-acp  (cytosol_0)
   Genes: Lelliottia_amnigena_S16_bc16__testmultiplegenomes.RAST.CDS.670

14. FabH, EC 2.3.1.180
   Acetyl-CoA + Malonyl-acyl-carrierprotein- → CoA + CO2 + Acetoacetyl-ACP  (cytosol_0)
   Genes: Lelliottia_amnigena_S16_bc16__testmultiplegenomes.RAST.CDS.672

15. Decanoyl acyl carrier protein malonyl acyl carrier protein C acyltransferase decarboxylating, EC 2.3.1.179, 2.3.1.180, 2.3.1.41
   Decanoyl-ACP + Malonyl-acyl-carrierprotein- → CO2 + 3-oxododecanoyl-acp + ACP  (cytosol_0)
   Genes: Lelliottia_amnigena_S16_bc16__testmultiplegenomes.RAST.CDS.3875 or Lelliottia_amnigena_S16_bc16__testmultiplegenomes.RAST.CDS.668

16. (3R)-3-Hydroxydodecanoyl-[acyl-carrier-protein]:NADP+ oxidoreductase, EC 1.1.1.100, 2.3.1.85, 2.3.1.86
   NADP + D-3-Hydroxydodecanoyl-[acp] ⇌ NADPH + 3-oxododecanoyl-acp  (cytosol_0)
   Genes: Lelliottia_amnigena_S16_bc16__testmultiplegenomes.RAST.CDS.670

17. dodecanoyl acyl carrier protein malonyl acyl carrier protein C acyltransferase decarboxylating, EC 2.3.1.179, 2.3.1.180, 2.3.1.41
   Dodecanoyl-ACP + Malonyl-acyl-carrierprotein- → CO2 + 3-oxotetradecanoyl-acp + ACP  (cytosol_0)
   Genes: Lelliottia_amnigena_S16_bc16__testmultiplegenomes.RAST.CDS.3875 or Lelliottia_amnigena_S16_bc16__testmultiplegenomes.RAST.CDS.668

18. 3R 3 Hydroxytetradecanoyl acyl carrier protein NADP plus oxidoreductase, EC 1.1.1.100, 2.3.1.85, 2.3.1.86
   NADP + HMA ⇌ NADPH + 3-oxotetradecanoyl-acp  (cytosol_0)
   Genes: Lelliottia_amnigena_S16_bc16__testmultiplegenomes.RAST.CDS.670

19. Tetradecanoyl acyl carrier protein malonyl acyl carrier protein C acyltransferase decarboxylating, EC 2.3.1.179, 2.3.1.180, 2.3.1.41
   Myristoyl-ACP + Malonyl-acyl-carrierprotein- → CO2 + 3-oxohexadecanoyl-acp + ACP  (cytosol_0)
   Genes: Lelliottia_amnigena_S16_bc16__testmultiplegenomes.RAST.CDS.3875 or Lelliottia_amnigena_S16_bc16__testmultiplegenomes.RAST.CDS.668

20. (3R)-3-Hydroxypalmitoyl-[acyl-carrier-protein]:NADP+ oxidoreductase, EC 1.1.1.100, 2.3.1.85, 2.3.1.86
   NADP + R-3-hydroxypalmitoyl-acyl-carrierprotein- ⇌ NADPH + 3-oxohexadecanoyl-acp  (cytosol_0)
   Genes: Lelliottia_amnigena_S16_bc16__testmultiplegenomes.RAST.CDS.670

21. (3R)-3-Hydroxybutanoyl-[acyl-carrier-protein] hydro-lyase, EC 4.2.1.58
   (R)-3-Hydroxybutanoyl-[acyl-carrier protein] ⇌ H2O + But-2-enoyl-[acyl-carrier protein]  (cytosol_0)
   Genes: (Lelliottia_amnigena_S16_bc16__testmultiplegenomes.RAST.CDS.1587 or Lelliottia_amnigena_S16_bc16__testmultiplegenomes.RAST.CDS.1586) or Lelliottia_amnigena_S16_bc16__testmultiplegenomes.RAST.CDS.825

22. Butyryl acyl carrier protein malonyl CoA C acyltransferasedecarboxylating oxoacyl and enoyl reducing, EC 1.3.1.9, 2.3.1.86
   NADH + 2 H+ + But-2-enoyl-[acyl-carrier protein] → NAD + Butyryl-ACP  (cytosol_0)
   Genes: Lelliottia_amnigena_S16_bc16__testmultiplegenomes.RAST.CDS.4715

23. (3R)-3-Hydroxypalmitoyl-[acyl-carrier-protein] hydro-lyase, EC 2.3.1.85, 2.3.1.86, 4.2.1.59
   HMA ⇌ H2O + (2E)-Tetradecenoyl-[acp]  (cytosol_0)
   Genes: Lelliottia_amnigena_S16_bc16__testmultiplegenomes.RAST.CDS.825

24. Tetradecanoyl acyl carrier protein malonyl CoA C acyltransferasedecarboxylating oxoacyl and enoyl reducing, EC 1.3.1.9, 2.3.1.86
   NADH + 2 H+ + (2E)-Tetradecenoyl-[acp] → NAD + Myristoyl-ACP  (cytosol_0)
   Genes: Lelliottia_amnigena_S16_bc16__testmultiplegenomes.RAST.CDS.4715

25. (3R)-3-Hydroxybutanoyl-[acyl-carrier-protein] hydro-lyase, EC 2.3.1.85, 2.3.1.86, 4.2.1.58
   D-3-Hydroxyhexanoyl-[acp] ⇌ H2O + (2E)-Hexenoyl-[acp]  (cytosol_0)
   Genes: (Lelliottia_amnigena_S16_bc16__testmultiplegenomes.RAST.CDS.1586 or Lelliottia_amnigena_S16_bc16__testmultiplegenomes.RAST.CDS.1587) or Lelliottia_amnigena_S16_bc16__testmultiplegenomes.RAST.CDS.825

26. Hexanoyl acyl carrier protein malonyl CoA C acyltransferasedecarboxylating oxoacyl and enoyl reducing, EC 1.3.1.9, 2.3.1.86
   NADH + H+ + (2E)-Hexenoyl-[acp] → NAD + Hexanoyl-ACP  (cytosol_0)
   Genes: Lelliottia_amnigena_S16_bc16__testmultiplegenomes.RAST.CDS.4715

27. Palmitate:CoA ligase (AMP-forming), EC 6.2.1.3
   ATP + CoA + Palmitate → PPi + AMP + H+ + Palmitoyl-CoA  (cytosol_0)
   Genes: Lelliottia_amnigena_S16_bc16__testmultiplegenomes.RAST.CDS.351 or Lelliottia_amnigena_S16_bc16__testmultiplegenomes.RAST.CDS.4511 or Lelliottia_amnigena_S16_bc16__testmultiplegenomes.RAST.CDS.350

28. (3R)-3-Hydroxybutanoyl-[acyl-carrier-protein] hydro-lyase, EC 2.3.1.85, 2.3.1.86, 4.2.1.58
   D-3-Hydroxydodecanoyl-[acp] ⇌ H2O + (2E)-Dodecenoyl-[acp]  (cytosol_0)
   Genes: (Lelliottia_amnigena_S16_bc16__testmultiplegenomes.RAST.CDS.1587 or Lelliottia_amnigena_S16_bc16__testmultiplegenomes.RAST.CDS.1586) or Lelliottia_amnigena_S16_bc16__testmultiplegenomes.RAST.CDS.825

29. Dodecanoyl acyl carrier protein malonyl CoA C acyltransferasedecarboxylating oxoacyl and enoyl reducing, EC 1.3.1.9, 2.3.1.86
   NADH + 2 H+ + (2E)-Dodecenoyl-[acp] → NAD + Dodecanoyl-ACP  (cytosol_0)
   Genes: Lelliottia_amnigena_S16_bc16__testmultiplegenomes.RAST.CDS.4715

30. Acetyl-CoA:carbon-dioxide ligase (ADP-forming), EC 6.4.1.2
   ATP + Acetyl-CoA + H2CO3 → ADP + Phosphate + H+ + Malonyl-CoA  (cytosol_0)
   Genes: Lelliottia_amnigena_S16_bc16__testmultiplegenomes.RAST.CDS.1581 or Lelliottia_amnigena_S16_bc16__testmultiplegenomes.RAST.CDS.3882

31. (3R)-3-Hydroxypalmitoyl-[acyl-carrier-protein] hydro-lyase, EC 2.3.1.85, 2.3.1.86, 4.2.1.61
   R-3-hydroxypalmitoyl-acyl-carrierprotein- ⇌ H2O + (2E)-Hexadecenoyl-[acp]  (cytosol_0)
   Genes: (Lelliottia_amnigena_S16_bc16__testmultiplegenomes.RAST.CDS.1586 or Lelliottia_amnigena_S16_bc16__testmultiplegenomes.RAST.CDS.1587) or Lelliottia_amnigena_S16_bc16__testmultiplegenomes.RAST.CDS.825

32. Hexadecanoyl acyl carrier protein malonyl CoA C acyltransferasedecarboxylating oxoacyl and enoyl reducing, EC 1.3.1.9, 2.3.1.86
   NADH + H+ + (2E)-Hexadecenoyl-[acp] → NAD + hexadecanoyl-acp  (cytosol_0)
   Genes: Lelliottia_amnigena_S16_bc16__testmultiplegenomes.RAST.CDS.4715

33. (3R)-3-Hydroxybutanoyl-[acyl-carrier-protein] hydro-lyase, EC 2.3.1.85, 2.3.1.86, 4.2.1.58
   (R)-3-Hydroxydecanoyl-[acyl-carrier protein] ⇌ H2O + H+ + (2E)-Decenoyl-[acp]  (cytosol_0)
   Genes: Lelliottia_amnigena_S16_bc16__testmultiplegenomes.RAST.CDS.825

34. Decanoyl acyl carrier protein malonyl CoA C acyltransferasedecarboxylating oxoacyl and enoyl reducing, EC 1.3.1.9, 2.3.1.86
   NADH + 2 H+ + (2E)-Decenoyl-[acp] → NAD + Decanoyl-ACP  (cytosol_0)
   Genes: Lelliottia_amnigena_S16_bc16__testmultiplegenomes.RAST.CDS.4715

35. decenoyl-[acyl-carrier-protein] delta2-trans-delta3-cis-isomerase, EC 5.3.3.14
   (2E)-Decenoyl-[acp] ⇌ cis-3-Decenoyl-[acyl-carrier protein]  (cytosol_0)
   Genes: Lelliottia_amnigena_S16_bc16__testmultiplegenomes.RAST.CDS.825 or Lelliottia_amnigena_S16_bc16__testmultiplegenomes.RAST.CDS.825